DNA replication in Flavobacterium chungangense

Class: Genetic information processing. Proteins placed by automatic annotation (unreviewed entries).

Member: ribonucleoside-diphosphate reductase (EC 1.17.4.1). Genes: FLACHUCJ7_01343 (A0A6V6YUV5)
  a 2'-deoxyribonucleoside 5'-diphosphate + [thioredoxin]-disulfide + H2O = a ribonucleoside 5'-diphosphate + [thioredoxin]-dithiol [RHEA:23252]
Other members. Genes: FLACHUCJ7_01344 (A0A6V6YUN1)
